One subsystem of EMBL GEMs Gordonia rhizosphera NBRC 16068, a genome-scale metabolic model of Gordonia rhizosphera NBRC 16068: 101 reactions and 52 genes.
The model file names no subsystems; reactions are grouped by the subsystem or pathway that their identifiers have in BiGG, VMH, KEGG or MetaCyc, so a group may be only a fragment of its pathway.

reaction | equation | compartment | EC | gene rule | PMID
3-oxoacyl-[acyl-carrier-protein] reductase (n-C4:0) | Acetoacetyl-ACP + H+ + Nicotinamide adenine dinucleotide phosphate - reduced ⇌ (3R)-3-Hydroxyacyl-[acyl-carrier protein] + Nicotinamide adenine dinucleotide phosphate | cytosol | 1.1.1.100 | WP_006330038.1 or WP_006333673.1 or WP_006334136.1 or WP_006337246.1 or WP_006339615.1 | -
3-hydroxyacyl-[acyl-carrier-protein] dehydratase (n-C4:0) | (3R)-3-Hydroxyacyl-[acyl-carrier protein] → But-2-enoyl-[acyl-carrier protein] + H2O | cytosol | 4.2.1.58 | - | -
Enoyl-[acyl-carrier-protein] reductase (NADH) (n-C4:0) | But-2-enoyl-[acyl-carrier protein] + H+ + Nicotinamide adenine dinucleotide - reduced → Butyryl-ACP (n-C4:0ACP) + Nicotinamide adenine dinucleotide | cytosol | 2.3.1.- | WP_006338228.1 | -
3-oxoacyl-[acyl-carrier-protein] synthase (n-C6:0) | Butyryl-ACP (n-C4:0ACP) + H+ + Malonyl-[acyl-carrier protein] → 3-Oxohexanoyl-[acyl-carrier protein] + Acyl carrier protein + CO2 | cytosol | 2.3.1.86 | WP_006331499.1 | -
3-oxoacyl-[acyl-carrier-protein] reductase (n-C6:0) | 3-Oxohexanoyl-[acyl-carrier protein] + H+ + Nicotinamide adenine dinucleotide phosphate - reduced ⇌ (R)-3-Hydroxyhexanoyl-[acyl-carrier protein] + Nicotinamide adenine dinucleotide phosphate | cytosol | 2.3.1.86 | WP_006330038.1 or WP_006333673.1 or WP_006334136.1 or WP_006337246.1 or WP_006339615.1 | -
3-hydroxyacyl-[acyl-carrier-protein] dehydratase (n-C6:0) | (R)-3-Hydroxyhexanoyl-[acyl-carrier protein] → H2O + Trans-Hex-2-enoyl-[acyl-carrier protein] | cytosol | 4.2.1.59 | - | -
Enoyl-[acyl-carrier-protein] reductase (NADH) (n-C6:0) | H+ + Nicotinamide adenine dinucleotide - reduced + Trans-Hex-2-enoyl-[acyl-carrier protein] → Hexanoyl-ACP (n-C6:0ACP) + Nicotinamide adenine dinucleotide | cytosol | 2.3.1.- | WP_006338228.1 | -
3-oxoacyl-[acyl-carrier-protein] synthase (n-C8:0) | H+ + Hexanoyl-ACP (n-C6:0ACP) + Malonyl-[acyl-carrier protein] → 3-Oxooctanoyl-[acyl-carrier protein] + Acyl carrier protein + CO2 | cytosol | 2.3.1.86 | WP_006331499.1 | -
3-oxoacyl-[acyl-carrier-protein] reductase (n-C8:0) | 3-Oxooctanoyl-[acyl-carrier protein] + H+ + Nicotinamide adenine dinucleotide phosphate - reduced ⇌ (R)-3-Hydroxyoctanoyl-[acyl-carrier protein] + Nicotinamide adenine dinucleotide phosphate | cytosol | 2.3.1.86 | WP_006330038.1 or WP_006333673.1 or WP_006334136.1 or WP_006337246.1 or WP_006339615.1 | -
Acyl-[acyl-carrier-protein] synthetase (n-C14:0) | Acyl carrier protein + ATP + Tetradecanoate (n-C14:0) → AMP + Myristoyl-ACP (n-C14:0ACP) + Diphosphate | cytosol | 6.2.1.20 | WP_083877440.1 | -
3-oxoacyl-[acyl-carrier-protein] synthase (n-C16:0) | H+ + Malonyl-[acyl-carrier protein] + Myristoyl-ACP (n-C14:0ACP) → 3-Oxohexadecanoyl-[acyl-carrier protein] + Acyl carrier protein + CO2 | cytosol | 2.3.1.86 | WP_006331499.1 | -
3-oxoacyl-[acyl-carrier-protein] reductase (n-C16:0) | 3-Oxohexadecanoyl-[acyl-carrier protein] + H+ + Nicotinamide adenine dinucleotide phosphate - reduced ⇌ R-3-hydroxypalmitoyl-[acyl-carrier protein] + Nicotinamide adenine dinucleotide phosphate | cytosol | 2.3.1.86 | WP_006330038.1 or WP_006333673.1 or WP_006334136.1 or WP_006337246.1 or WP_006339615.1 | -
3-hydroxyacyl-[acyl-carrier-protein] dehydratase (n-C16:0) | R-3-hydroxypalmitoyl-[acyl-carrier protein] → H2O + Trans-Hexadec-2-enoyl-[acyl-carrier protein] | cytosol | 4.2.1.59 | - | -
Enoyl-[acyl-carrier-protein] reductase (NADH) (n-C16:0) | H+ + Nicotinamide adenine dinucleotide - reduced + Trans-Hexadec-2-enoyl-[acyl-carrier protein] → Nicotinamide adenine dinucleotide + Palmitoyl-ACP (n-C16:0ACP) | cytosol | 1.3.1.9 | WP_006338228.1 | -
3-oxoacyl-[acyl-carrier-protein] synthase (n-C18:0) | H+ + Malonyl-[acyl-carrier protein] + Palmitoyl-ACP (n-C16:0ACP) → 3-Oxooctadecanoyl-[acyl-carrier protein] + Acyl carrier protein + CO2 | cytosol | 2.3.1.41 | WP_006331499.1 | -
3-oxoacyl-[acyl-carrier-protein] reductase (n-C18:0) | 3-Oxooctadecanoyl-[acyl-carrier protein] + H+ + Nicotinamide adenine dinucleotide phosphate - reduced ⇌ (R)-3-Hydroxyoctadecanoyl-[acyl-carrier protein] + Nicotinamide adenine dinucleotide phosphate | cytosol | 1.1.1.100 | WP_006330038.1 or WP_006333673.1 or WP_006334136.1 or WP_006337246.1 or WP_006339615.1 | -
3-hydroxyacyl-[acyl-carrier-protein] dehydratase (n-C18:0) | (R)-3-Hydroxyoctadecanoyl-[acyl-carrier protein] → H2O + Trans-octadec-2-enoyl-[acyl-carrier protein] | cytosol | 4.2.1.61 | - | -
Enoyl-[acyl-carrier-protein] reductase (NADH) (n-C18:0) | H+ + Nicotinamide adenine dinucleotide - reduced + Trans-octadec-2-enoyl-[acyl-carrier protein] → Nicotinamide adenine dinucleotide + Octadecanoyl-ACP (n-C18:0ACP) | cytosol | 1.3.1.9 | WP_006338228.1 | -
Acyl-[acyl-carrier-protein] synthetase  (n-C14:1) | Acyl carrier protein + ATP + Tetradecenoate (n-C14:1) → AMP + Diphosphate + Cis-tetradec-7-enoyl-[acyl-carrier protein] (n-C14:1) | cytosol | 6.2.1.20 | WP_083877440.1 | -
3-oxoacyl-[acyl-carrier-protein] synthase (n-C16:1) | H+ + Malonyl-[acyl-carrier protein] + Cis-tetradec-7-enoyl-[acyl-carrier protein] (n-C14:1) → 3-oxo-cis-palm-9-eoyl-[acyl-carrier protein] + Acyl carrier protein + CO2 | cytosol | 2.3.1.41 | WP_006331499.1 | -
3-oxoacyl-[acyl-carrier-protein] reductase (n-C16:1) | 3-oxo-cis-palm-9-eoyl-[acyl-carrier protein] + H+ + Nicotinamide adenine dinucleotide phosphate - reduced → (R)-3-hydroxy-cis-palm-9-eoyl-[acyl-carrier protein] + Nicotinamide adenine dinucleotide phosphate | cytosol | 1.1.1.100 | WP_006330038.1 or WP_006333673.1 or WP_006334136.1 or WP_006337246.1 or WP_006339615.1 | -
3-hydroxyacyl-[acyl-carrier-protein] dehydratase (n-C16:1) | (R)-3-hydroxy-cis-palm-9-eoyl-[acyl-carrier protein] → H2O + Trans-3-cis-9-palmitoleoyl-[acyl-carrier protein] | cytosol | 4.2.1.61 | - | -
Enoyl-[acyl-carrier-protein] reductase (NADH) (n-C16:1) | H+ + Nicotinamide adenine dinucleotide - reduced + Trans-3-cis-9-palmitoleoyl-[acyl-carrier protein] → Cis-hexadec-9-enoyl-[acyl-carrier protein] (n-C16:1) + Nicotinamide adenine dinucleotide | cytosol | 1.3.1.9 | WP_006338228.1 | -
3-oxoacyl-[acyl-carrier-protein] synthase (n-C18:1) | H+ + Cis-hexadec-9-enoyl-[acyl-carrier protein] (n-C16:1) + Malonyl-[acyl-carrier protein] → 3-oxo-cis-vacc-11-enoyl-[acyl-carrier protein] + Acyl carrier protein + CO2 | cytosol | 2.3.1.179 | WP_006331499.1 | -
3-oxoacyl-[acyl-carrier-protein] reductase (n-C18:1) | 3-oxo-cis-vacc-11-enoyl-[acyl-carrier protein] + H+ + Nicotinamide adenine dinucleotide phosphate - reduced → (R)-3-hydroxy-cis-vacc-11-enoyl-[acyl-carrier protein] + Nicotinamide adenine dinucleotide phosphate | cytosol | 1.1.1.100 | WP_006330038.1 or WP_006333673.1 or WP_006334136.1 or WP_006337246.1 or WP_006339615.1 | -
3-hydroxyacyl-[acyl-carrier-protein] dehydratase (n-C18:1) | (R)-3-hydroxy-cis-vacc-11-enoyl-[acyl-carrier protein] → H2O + Trans-3-cis-11-vacceoyl-[acyl-carrier protein] | cytosol | 4.2.1.61 | - | -
Enoyl-[acyl-carrier-protein] reductase (NADH) (n-C18:1) | H+ + Nicotinamide adenine dinucleotide - reduced + Trans-3-cis-11-vacceoyl-[acyl-carrier protein] → Nicotinamide adenine dinucleotide + Cis-octadec-11-enoyl-[acyl-carrier protein] (n-C18:1) | cytosol | 1.3.1.9 | WP_006338228.1 | -
Acyl-[acyl-carrier-protein] synthetase  (n-C16:0) | Acyl carrier protein + ATP + Hexadecanoate (n-C16:0) → AMP + Palmitoyl-ACP (n-C16:0ACP) + Diphosphate | cytosol | 6.2.1.20 | WP_083877440.1 | -
Acyl-[acyl-carrier-protein] synthetase  (n-C16:1) | Acyl carrier protein + ATP + Hexadecenoate (n-C16:1) → AMP + Cis-hexadec-9-enoyl-[acyl-carrier protein] (n-C16:1) + Diphosphate | cytosol | - | WP_083877440.1 | -
Acyl-[acyl-carrier-protein] synthetase  (n-C18:1) | Acyl carrier protein + ATP + Octadecenoate (n-C18:1) → AMP + Cis-octadec-11-enoyl-[acyl-carrier protein] (n-C18:1) + Diphosphate | cytosol | - | WP_083877440.1 | -
Acyl-[acyl-carrier-protein] synthetase  (n-C18:0) | Acyl carrier protein + ATP + Octadecanoate (n-C18:0) → AMP + Octadecanoyl-ACP (n-C18:0ACP) + Diphosphate | cytosol | 6.2.1.20 | WP_083877440.1 | -
Acyl-[acyl-carrier-protein] synthetase  (n-C12:0) | Acyl carrier protein + ATP + Dodecanoate (n-C12:0) → AMP + Dodecanoyl-ACP (n-C12:0ACP) + Diphosphate | cytosol | 6.2.1. | WP_083877440.1 | -
3-oxoacyl-[acyl-carrier-protein] synthase (n-C14:0) | Dodecanoyl-ACP (n-C12:0ACP) + H+ + Malonyl-[acyl-carrier protein] → 3-Oxotetradecanoyl-[acyl-carrier protein] + Acyl carrier protein + CO2 | cytosol | 2.3.1.86 | WP_006331499.1 | -
3-oxoacyl-[acyl-carrier-protein] reductase (n-C14:0) | 3-Oxotetradecanoyl-[acyl-carrier protein] + H+ + Nicotinamide adenine dinucleotide phosphate - reduced ⇌ (R)-3-Hydroxytetradecanoyl-[acyl-carrier protein] + Nicotinamide adenine dinucleotide phosphate | cytosol | 2.3.1.86 | WP_006330038.1 or WP_006333673.1 or WP_006334136.1 or WP_006337246.1 or WP_006339615.1 | -
Acyl-[acyl-carrier-protein] synthetase  (n-C10:0) | Acyl carrier protein + ATP + Decanoate (n-C10:0) → AMP + Decanoyl-ACP (n-C10:0ACP) + Diphosphate | cytosol | 6.2.1.20 | WP_083877440.1 | -
3-oxoacyl-[acyl-carrier-protein] synthase (n-C12:0) | Decanoyl-ACP (n-C10:0ACP) + H+ + Malonyl-[acyl-carrier protein] → 3-Oxododecanoyl-[acyl-carrier protein] + Acyl carrier protein + CO2 | cytosol | 2.3.1.86 | WP_006331499.1 | -
3-oxoacyl-[acyl-carrier-protein] reductase (n-C12:0) | 3-Oxododecanoyl-[acyl-carrier protein] + H+ + Nicotinamide adenine dinucleotide phosphate - reduced ⇌ (R)-3-Hydroxydodecanoyl-[acyl-carrier protein] + Nicotinamide adenine dinucleotide phosphate | cytosol | 2.3.1.86 | WP_006330038.1 or WP_006333673.1 or WP_006334136.1 or WP_006337246.1 or WP_006339615.1 | -
Acyl-[acyl-carrier-protein] synthetase  (n-C8:0) | Acyl carrier protein + ATP + Octanoate (n-C8:0) → AMP + Octanoyl-ACP (n-C8:0ACP) + Diphosphate | cytosol | 6.2.1. | WP_083877440.1 | -
3-oxoacyl-[acyl-carrier-protein] synthase (n-C10:0) | H+ + Malonyl-[acyl-carrier protein] + Octanoyl-ACP (n-C8:0ACP) → 3-Oxodecanoyl-[acyl-carrier protein] + Acyl carrier protein + CO2 | cytosol | 2.3.1.86 | WP_006331499.1 | -
3-oxoacyl-[acyl-carrier-protein] reductase (n-C10:0) | 3-Oxodecanoyl-[acyl-carrier protein] + H+ + Nicotinamide adenine dinucleotide phosphate - reduced ⇌ (R)-3-Hydroxydecanoyl-[acyl-carrier protein] + Nicotinamide adenine dinucleotide phosphate | cytosol | 2.3.1.86 | WP_006330038.1 or WP_006333673.1 or WP_006334136.1 or WP_006337246.1 or WP_006339615.1 | -
3-hydroxyacyl-[acyl-carrier-protein] dehydratase (n-C10:0) | (R)-3-Hydroxydecanoyl-[acyl-carrier protein] → H2O + Trans-Dec-2-enoyl-[acyl-carrier protein] | cytosol | 4.2.1.59 | - | -
Enoyl-[acyl-carrier-protein] reductase (NADH) (n-C10:0) | H+ + Nicotinamide adenine dinucleotide - reduced + Trans-Dec-2-enoyl-[acyl-carrier protein] → Decanoyl-ACP (n-C10:0ACP) + Nicotinamide adenine dinucleotide | cytosol | 2.3.1.- | WP_006338228.1 | -
Trans-2-decenoyl-ACP isomerase | Trans-Dec-2-enoyl-[acyl-carrier protein] ⇌ Cis-dec-3-enoyl-[acyl-carrier protein] (n-C10:1) | cytosol | - | - | -
3-oxoacyl-[acyl-carrier-protein] synthase (n-C12:1) | Cis-dec-3-enoyl-[acyl-carrier protein] (n-C10:1) + H+ + Malonyl-[acyl-carrier protein] → 3-oxo-cis-dodec-5-enoyl-[acyl-carrier protein] + Acyl carrier protein + CO2 | cytosol | 2.3.1.41 | WP_006331499.1 | -
3-oxoacyl-[acyl-carrier-protein] reductase (n-C12:1) | 3-oxo-cis-dodec-5-enoyl-[acyl-carrier protein] + H+ + Nicotinamide adenine dinucleotide phosphate - reduced → (R)-3-hydroxy-cis-dodec-5-enoyl-[acyl-carrier protein] + Nicotinamide adenine dinucleotide phosphate | cytosol | 1.1.1.100 | WP_006330038.1 or WP_006333673.1 or WP_006334136.1 or WP_006337246.1 or WP_006339615.1 | -
3-hydroxyacyl-[acyl-carrier-protein] dehydratase (n-C12:1) | (R)-3-hydroxy-cis-dodec-5-enoyl-[acyl-carrier protein] → H2O + Trans-3-cis-5-dodecenoyl-[acyl-carrier protein] | cytosol | 4.2.1.61 | - | -
Enoyl-[acyl-carrier-protein] reductase (NADH) (n-C12:1) | H+ + Nicotinamide adenine dinucleotide - reduced + Trans-3-cis-5-dodecenoyl-[acyl-carrier protein] → Cis-dodec-5-enoyl-[acyl-carrier protein] (n-C12:1) + Nicotinamide adenine dinucleotide | cytosol | 1.3.1.9 | WP_006338228.1 | -
3-oxoacyl-[acyl-carrier-protein] synthase (n-C14:1) | Cis-dodec-5-enoyl-[acyl-carrier protein] (n-C12:1) + H+ + Malonyl-[acyl-carrier protein] → 3-oxo-cis-myristol-7-eoyl-[acyl-carrier protein] + Acyl carrier protein + CO2 | cytosol | 2.3.1.41 | WP_006331499.1 | -
3-oxoacyl-[acyl-carrier-protein] reductase (n-C14:1) | 3-oxo-cis-myristol-7-eoyl-[acyl-carrier protein] + H+ + Nicotinamide adenine dinucleotide phosphate - reduced → (R)-3-hydroxy-cis-myristol-7-eoyl-[acyl-carrier protein] + Nicotinamide adenine dinucleotide phosphate | cytosol | 1.1.1.100 | WP_006330038.1 or WP_006333673.1 or WP_006334136.1 or WP_006337246.1 or WP_006339615.1 | -
3-hydroxyacyl-[acyl-carrier-protein] dehydratase (n-C14:1) | (R)-3-hydroxy-cis-myristol-7-eoyl-[acyl-carrier protein] → H2O + Trans-3-cis-7-myristoleoyl-[acyl-carrier protein] | cytosol | 4.2.1.61 | - | -
Enoyl-[acyl-carrier-protein] reductase (NADH) (n-C14:1) | H+ + Nicotinamide adenine dinucleotide - reduced + Trans-3-cis-7-myristoleoyl-[acyl-carrier protein] → Nicotinamide adenine dinucleotide + Cis-tetradec-7-enoyl-[acyl-carrier protein] (n-C14:1) | cytosol | 1.3.1.9 | WP_006338228.1 | -
D-alanine-D-alanine ligase (reversible) | 2 D-Alanine + ATP ⇌ ADP + D-Alanyl-D-alanine + H+ + Phosphate | cytosol | 6.3.2.4 | WP_006333147.1 or WP_040532762.1 | -
UDP-N-acetylmuramoyl-L-alanyl-D-glutamyl-meso-2,6-diaminopimeloyl-D-alanyl-D-alanine synthetase | D-Alanyl-D-alanine + ATP + UDP-N-acetylmuramoyl-L-alanyl-D-gamma-glutamyl-meso-2,6-diaminopimelate → ADP + H+ + Phosphate + UDP-N-acetylmuramoyl-L-alanyl-D-glutamyl-meso-2,6-diaminopimeloyl-D-alanyl-D-alanine | cytosol | 6.3.2.10 | WP_006336598.1 | -
Phospho-N-acetylmuramoyl-pentapeptide-transferase (meso-2,6-diaminopimelate) | Undecaprenyl phosphate + UDP-N-acetylmuramoyl-L-alanyl-D-glutamyl-meso-2,6-diaminopimeloyl-D-alanyl-D-alanine → Undecaprenyl-diphospho-N-acetylmuramoyl-L-alanyl-D-glutamyl-meso-2,6-diaminopimeloyl-D-alanyl-D-alanine + UMP | cytosol | 2.7.8.13 | WP_006333153.1 | -
UDP-N-acetylglucosamine-N-acetylmuramyl-(pentapeptide)pyrophosphoryl-undecaprenol N-acetylglucosamine transferase | UDP-N-acetyl-D-glucosamine + Undecaprenyl-diphospho-N-acetylmuramoyl-L-alanyl-D-glutamyl-meso-2,6-diaminopimeloyl-D-alanyl-D-alanine → H+ + Undecaprenyl-diphospho-N-acetylmuramoyl-(N-acetylglucosamine)-L-ala-D-glu-meso-2,6-diaminopimeloyl-D-ala-D-ala + UDP | cytosol | 2.4.1.227 | WP_006333150.1 | -
Ethanolamine ammonia-lyase | Ethanolamine → Acetaldehyde + Ammonium | cytosol | 4.3.1.7 | WP_006336151.1 and WP_006336152.1 | -
Fatty-acid-CoA ligase (decanoate transport via vectoral Co-A coupling) | ATP [cytosol] + Coenzyme A [cytosol] + Decanoate (n-C10:0) [periplasm] + H+ [periplasm] → AMP [cytosol] + Decanoyl-CoA (n-C10:0CoA) [cytosol] + H+ [cytosol] + Diphosphate [cytosol] | several | - | WP_006330328.1 or WP_006331090.1 or WP_006331467.1 or WP_006333573.1 or WP_006337226.1 or WP_006337230.1 or WP_040533822.1 or WP_040533941.1 or WP_083877393.1 | -
Fatty-acid-CoA thioesterase (decanoate) | Decanoyl-CoA (n-C10:0CoA) + H2O → Coenzyme A + Decanoate (n-C10:0) + H+ | cytosol | 3.1.2.2 | WP_006336537.1 | -
Fatty-acid-CoA ligase (dodecanoate transport via vectoral Co-A coupling) | ATP [cytosol] + Coenzyme A [cytosol] + Dodecanoate (n-C12:0) [periplasm] + H+ [periplasm] → AMP [cytosol] + Dodecanoyl-CoA (n-C12:0CoA) [cytosol] + H+ [cytosol] + Diphosphate [cytosol] | several | - | WP_006330328.1 or WP_006331090.1 or WP_006331467.1 or WP_006333573.1 or WP_006337226.1 or WP_006337230.1 or WP_040533822.1 or WP_040533941.1 or WP_083877393.1 | -
Fatty-acid-CoA thioesterase (dodecanoate) | Dodecanoyl-CoA (n-C12:0CoA) + H2O → Coenzyme A + Dodecanoate (n-C12:0) + H+ | cytosol | 3.1.2.2 | WP_006336537.1 | -
Fatty-acid-CoA ligase (tetradecanoate transport via vectoral Co-A coupling) | ATP [cytosol] + Coenzyme A [cytosol] + H+ [periplasm] + Tetradecanoate (n-C14:0) [periplasm] → AMP [cytosol] + H+ [cytosol] + Diphosphate [cytosol] + Tetradecanoyl-CoA (n-C14:0CoA) [cytosol] | several | - | WP_006330328.1 or WP_006331090.1 or WP_006331467.1 or WP_006333573.1 or WP_006337226.1 or WP_006337230.1 or WP_040533822.1 or WP_040533941.1 or WP_083877393.1 | -
Fatty-acid-CoA thioesterase (tetradecanoate) | H2O + Tetradecanoyl-CoA (n-C14:0CoA) → Coenzyme A + H+ + Tetradecanoate (n-C14:0) | cytosol | 3.1.2.2 | WP_006335327.1 or WP_006336301.1 or WP_006336537.1 | -
Fatty-acid-CoA ligase (tetradecenoate transport via vectoral Co-A coupling) | ATP [cytosol] + Coenzyme A [cytosol] + H+ [periplasm] + Tetradecenoate (n-C14:1) [periplasm] → AMP [cytosol] + H+ [cytosol] + Diphosphate [cytosol] + Tetradecenoyl-CoA (n-C14:1CoA) [cytosol] | several | - | WP_006330328.1 or WP_006331090.1 or WP_006331467.1 or WP_006333573.1 or WP_006337230.1 or WP_040533822.1 or WP_083877393.1 | -
Fatty-acid-CoA thioesterase (tetradecenoate) | H2O + Tetradecenoyl-CoA (n-C14:1CoA) → Coenzyme A + H+ + Tetradecenoate (n-C14:1) | cytosol | - | WP_006336537.1 | -
Fatty-acid-CoA ligase (hexadecanoate transport via vectoral Co-A coupling) | ATP [cytosol] + Coenzyme A [cytosol] + H+ [periplasm] + Hexadecanoate (n-C16:0) [periplasm] → AMP [cytosol] + H+ [cytosol] + Palmitoyl-CoA (n-C16:0CoA) [cytosol] + Diphosphate [cytosol] | several | - | WP_006330328.1 or WP_006331090.1 or WP_006331467.1 or WP_006333573.1 or WP_006337226.1 or WP_006337230.1 or WP_040533822.1 or WP_040533941.1 or WP_083877393.1 | -
Fatty-acid-CoA thioesterase (hexadecanoate) | H2O + Palmitoyl-CoA (n-C16:0CoA) → Coenzyme A + H+ + Hexadecanoate (n-C16:0) | cytosol | 3.1.2.22 | WP_006335327.1 or WP_006336301.1 or WP_006336537.1 | -
Fatty-acid-CoA ligase (hexadecenoate transport via vectoral Co-A coupling) | ATP [cytosol] + Coenzyme A [cytosol] + H+ [periplasm] + Hexadecenoate (n-C16:1) [periplasm] → AMP [cytosol] + H+ [cytosol] + Hexadecenoyl-CoA (n-C16:1CoA) [cytosol] + Diphosphate [cytosol] | several | - | WP_006330328.1 or WP_006331090.1 or WP_006331467.1 or WP_006333573.1 or WP_006337230.1 or WP_040533822.1 or WP_083877393.1 | -
Fatty-acid-CoA thioesterase (hexadecenoate) | H2O + Hexadecenoyl-CoA (n-C16:1CoA) → Coenzyme A + H+ + Hexadecenoate (n-C16:1) | cytosol | - | WP_006335327.1 or WP_006336537.1 | -
Fatty-acid-CoA ligase (octadecanoate transport via vectoral Co-A coupling) | ATP [cytosol] + Coenzyme A [cytosol] + H+ [periplasm] + Octadecanoate (n-C18:0) [periplasm] → AMP [cytosol] + H+ [cytosol] + Diphosphate [cytosol] + Stearoyl-CoA (n-C18:0CoA) [cytosol] | several | - | WP_006330328.1 or WP_006331090.1 or WP_006331467.1 or WP_006333573.1 or WP_006337230.1 or WP_040533822.1 or WP_083877393.1 | -
Fatty-acid-CoA thioesterase (octadecanoate) | H2O + Stearoyl-CoA (n-C18:0CoA) → Coenzyme A + H+ + Octadecanoate (n-C18:0) | cytosol | 3.1.2.2 | WP_006336301.1 or WP_006336537.1 | -
Fatty-acid-CoA ligase (octadecenoate transport via vectoral Co-A coupling) | ATP [cytosol] + Coenzyme A [cytosol] + H+ [periplasm] + Octadecenoate (n-C18:1) [periplasm] → AMP [cytosol] + H+ [cytosol] + Octadecenoyl-CoA (n-C18:1CoA) [cytosol] + Diphosphate [cytosol] | several | - | WP_006330328.1 or WP_006331090.1 or WP_006331467.1 or WP_006333573.1 or WP_006337230.1 or WP_040533822.1 or WP_083877393.1 | -
Fatty-acid-CoA thioesterase (octadecenoate) | H2O + Octadecenoyl-CoA (n-C18:1CoA) → Coenzyme A + H+ + Octadecenoate (n-C18:1) | cytosol | - | WP_006336537.1 | -
Fatty-acid-CoA ligase (hexanoate transport via vectoral Co-A coupling) | ATP [cytosol] + Coenzyme A [cytosol] + H+ [periplasm] + Hexanoate (n-C6:0) [periplasm] → AMP [cytosol] + H+ [cytosol] + Hexanoyl-CoA (n-C6:0CoA) [cytosol] + Diphosphate [cytosol] | several | - | WP_006330328.1 or WP_006331090.1 or WP_006331467.1 or WP_006333573.1 or WP_006337226.1 or WP_006337230.1 or WP_040533822.1 or WP_040533941.1 or WP_083877393.1 | -
Fatty-acid-CoA thioesterase (hexanoate) | H2O + Hexanoyl-CoA (n-C6:0CoA) → Coenzyme A + H+ + Hexanoate (n-C6:0) | cytosol | - | WP_006336537.1 | -
Fatty-acid-CoA ligase (octanoate transport via vectoral Co-A coupling) | ATP [cytosol] + Coenzyme A [cytosol] + H+ [periplasm] + Octanoate (n-C8:0) [periplasm] → AMP [cytosol] + H+ [cytosol] + Octanoyl-CoA (n-C8:0CoA) [cytosol] + Diphosphate [cytosol] | several | - | WP_006330328.1 or WP_006331090.1 or WP_006331467.1 or WP_006333573.1 or WP_006337226.1 or WP_006337230.1 or WP_040533822.1 or WP_040533941.1 or WP_083877393.1 | -
Fatty-acid-CoA thioesterase (octanoate) | H2O + Octanoyl-CoA (n-C8:0CoA) → Coenzyme A + H+ + Octanoate (n-C8:0) | cytosol | - | WP_006336537.1 | -
Glucosamine-1-phosphate N-acetyltransferase | Acetyl-CoA + D-Glucosamine 1-phosphate → N-Acetyl-D-glucosamine 1-phosphate + Coenzyme A + H+ | cytosol | 2.3.1.157 | WP_006339616.1 | -
UDP-N-acetylglucosamine diphosphorylase | N-Acetyl-D-glucosamine 1-phosphate + H+ + UTP → Diphosphate + UDP-N-acetyl-D-glucosamine | cytosol | 2.7.7.23 | WP_006339616.1 | -
UDP-N-acetylglucosamine 1-carboxyvinyltransferase | Phosphoenolpyruvate + UDP-N-acetyl-D-glucosamine → Phosphate + UDP-N-acetyl-3-O-(1-carboxyvinyl)-D-glucosamine | cytosol | 2.5.1.7 | WP_006329888.1 | -
UDP-N-acetylenolpyruvoylglucosamine reductase | H+ + Nicotinamide adenine dinucleotide phosphate - reduced + UDP-N-acetyl-3-O-(1-carboxyvinyl)-D-glucosamine → Nicotinamide adenine dinucleotide phosphate + UDP-N-acetylmuramate | cytosol | 1.3.1.98 | WP_006330694.1 | -
UDP-N-acetylmuramoyl-L-alanine synthetase | L-Alanine + ATP + UDP-N-acetylmuramate → ADP + H+ + Phosphate + UDP-N-acetylmuramoyl-L-alanine | cytosol | 6.3.2.8 | WP_006333149.1 | -
UDP-N-acetylmuramoyl-L-alanyl-D-glutamate synthetase | ATP + D-Glutamate + UDP-N-acetylmuramoyl-L-alanine → ADP + H+ + Phosphate + UDP-N-acetylmuramoyl-L-alanyl-D-glutamate | cytosol | 6.3.2.9 | WP_006333152.1 | -
UDP-N-acetylmuramoyl-L-alanyl-D-glutamyl-meso-2,6-diaminopimelate synthetase | Meso-2,6-Diaminoheptanedioate + ATP + UDP-N-acetylmuramoyl-L-alanyl-D-glutamate → ADP + H+ + Phosphate + UDP-N-acetylmuramoyl-L-alanyl-D-gamma-glutamyl-meso-2,6-diaminopimelate | cytosol | 6.3.2.13 | WP_006339033.1 or WP_040531463.1 | -
Alpha-D-glucose cytidylyltransferase | CTP + D-Glucose 1-phosphate + H+ ⇌ Diphosphate + CDP-glucose | cytosol | 2.7.7.33 | WP_006338538.1 | -
CDP glucose 4 6 dehydratase | CDP-glucose → H2O + CDP-4-dehydro-6-deoxy-D-glucose | cytosol | 4.2.1.45 | - | -
CDP 4 dehydro 6 deoxyglucose reductase | H+ + Nicotinamide adenine dinucleotide - reduced + CDP-4-dehydro-6-deoxy-D-glucose → H2O + Nicotinamide adenine dinucleotide + CDP-4-dehydro-3-6-dideoxy-D-glucose | cytosol | - | - | -
CDP abequose synthase | H+ + Nicotinamide adenine dinucleotide - reduced + CDP-4-dehydro-3-6-dideoxy-D-glucose → Nicotinamide adenine dinucleotide + CDP-abequose | cytosol | - | - | -
Glucose-1-phosphate thymidylyltransferase | DTTP + D-Glucose 1-phosphate + H+ → DTDPglucose + Diphosphate | cytosol | 2.7.7.24 | WP_006331297.1 | -
DTDPglucose 4,6-dehydratase | DTDPglucose → DTDP-4-dehydro-6-deoxy-D-glucose + H2O | cytosol | 4.2.1.46 | WP_006331298.1 or WP_006334880.1 or WP_006335787.1 | -
DTDP-4-dehydrorhamnose 3,5-epimerase | DTDP-4-dehydro-6-deoxy-D-glucose → DTDP-4-dehydro-6-deoxy-L-mannose | cytosol | 5.1.3.13 | WP_006331296.1 or WP_006335694.1 | -
DTDP-4-dehydrorhamnose reductase | DTDP-4-dehydro-6-deoxy-L-mannose + H+ + Nicotinamide adenine dinucleotide phosphate - reduced → DTDP-L-rhamnose + Nicotinamide adenine dinucleotide phosphate | cytosol | 1.1.1.133 | WP_040529701.1 | -
UTP-glucose-1-phosphate uridylyltransferase (irreversible) | D-Glucose 1-phosphate + H+ + UTP → Diphosphate + UDPglucose | cytosol | 2.7.7.9 | WP_006338749.1 | -
UDPglucose 6-dehydrogenase | H2O + 2 Nicotinamide adenine dinucleotide + UDPglucose → 3 H+ + 2 Nicotinamide adenine dinucleotide - reduced + UDP-D-glucuronate | cytosol | 1.1.1.22 | WP_006331176.1 | -
Glutamine-fructose-6-phosphate transaminase | D-Fructose 6-phosphate + L-Glutamine → D-Glucosamine 6-phosphate + L-Glutamate | cytosol | 2.6.1.16 | WP_006332176.1 or WP_006335403.1 or WP_006337262.1 | -
Phosphoglucosamine mutase | D-Glucosamine 1-phosphate ⇌ D-Glucosamine 6-phosphate | cytosol | 5.4.2.10 | - | -
Glutamate racemase | D-Glutamate ⇌ L-Glutamate | cytosol | 5.1.1.3 | WP_006332816.1 | -
Myo-inositol 1-phosphatase | H2O + 1D-myo-Inositol 1-phosphate → Myo-Inositol + Phosphate | cytosol | 3.1.3.25 | WP_006336080.1 or WP_083877443.1 | -
O-antigen Acetyl-Transferase | Acetyl-CoA + Undecaprenyl diphosphate galactose-rhamnose-mannose-abequose → Coenzyme A + Undecaprenyl diphosphate galactose-rhamnose-mannose-abequose-acetyl | cytosol | - | - | -
Undecaprenyl-diphosphatase | H2O + Undecaprenyl diphosphate → H+ + Phosphate + Undecaprenyl phosphate | cytosol | - | WP_040531338.1 | -
GDP-mannose phyrophosphatase | GDP-D-mannose + H2O → GMP + 2 H+ + D-Mannose 1-phosphate | cytosol | 3.6.1.21 | - | -
Mannose-1-phosphate guanylyltransferase (GDP) | GDP + H+ + D-Mannose 1-phosphate → GDP-D-mannose + Phosphate | cytosol | 2.7.7.22 | WP_051998721.1 | -

Subsystem: Cell Envelope Biosynthesis